Glycine biosynthesis in Chryseolinea soli

Class: Amino-acid biosynthesis. Proteins placed by automatic annotation (unreviewed entries).

Sub-pathway: glycine from L-serine
Step 1 of 1: glycine hydroxymethyltransferase (EC 2.1.2.1). Genes: glyA (D4L85_08395, A0A385SI58)
  (6R)-5,10-methylene-5,6,7,8-tetrahydrofolate + glycine + H2O = (6S)-5,6,7,8-tetrahydrofolate + L-serine [RHEA:15481]
